# O-Antigen nucleotide sugar biosynthesis - Spirosoma radiotolerans
KEGG pathway srd00541
Organism: Spirosoma radiotolerans (Prokaryotes > Bacteria > Bacteroidota > Spirosoma)
Derived from the reference map by orthology, which does not show that the pathway is active here.
Only part of this genome's gene assignments is listed here.
Class: Metabolism > Glycan biosynthesis and metabolism

[ADP-LDmanHep biosynthesis, sedoheptulose-7P => ADP-LDmanHep (module M00064, complete in this genome)]
Step 1: Sedoheptulose 7-phosphate <=> D-glycero-beta-D-manno-Heptose 7-phosphate (R05645, EC 5.3.1.28). Catalysed by D-sedoheptulose 7-phosphate isomerase: SD10_08805, gmhA (SD10_25015).
Step 2: D-glycero-beta-D-manno-Heptose 7-phosphate => D-glycero-beta-D-manno-Heptose 1,7-bisphosphate. ATP + D-glycero-beta-D-manno-Heptose 7-phosphate <=> ADP + D-glycero-beta-D-manno-Heptose 1,7-bisphosphate (R05646, EC 2.7.1.167). Catalysed by D-glycero-beta-D-manno-heptose-7-phosphate kinase: SD10_03300.
Step 3: D-glycero-beta-D-manno-Heptose 1,7-bisphosphate => D-glycero-beta-D-manno-Heptose 1-phosphate. D-glycero-beta-D-manno-Heptose 1,7-bisphosphate + H2O <=> D-glycero-beta-D-manno-Heptose 1-phosphate + Orthophosphate (R05647, EC 3.1.3.82). Catalysed by D-glycero-D-manno-heptose 1,7-bisphosphate phosphatase: SD10_02825, SD10_26985.
Step 4: D-glycero-beta-D-manno-Heptose 1-phosphate => ADP-D-glycero-beta-D-manno-heptose. ATP + D-glycero-beta-D-manno-Heptose 1-phosphate <=> Diphosphate + ADP-D-glycero-beta-D-manno-heptose (R05644, EC 2.7.7.70). Catalysed by D-glycero-beta-D-manno-heptose 1-phosphate adenylyltransferase: SD10_19390.
Step 5: ADP-D-glycero-beta-D-manno-heptose <=> ADP-L-glycero-beta-D-manno-heptose (R05176, EC 5.1.3.20). Catalysed by ADP-L-glycero-D-manno-heptose 6-epimerase: SD10_19320.

[CMP-KDO biosynthesis, ribulose-5P => CMP-KDO (module M00063, complete in this genome)]
Step 1: D-Ribulose 5-phosphate <=> D-Arabinose 5-phosphate. D-Arabinose 5-phosphate <=> D-Ribulose 5-phosphate (R01530, EC 5.3.1.13). Catalysed by arabinose-5-phosphate isomerase: SD10_23095.
Step 2: D-Arabinose 5-phosphate => 3-Deoxy-D-manno-octulosonate 8-phosphate. 3-Deoxy-D-manno-octulosonate 8-phosphate + Orthophosphate <=> Phosphoenolpyruvate + D-Arabinose 5-phosphate + H2O (R03254, EC 2.5.1.55). Catalysed by 2-dehydro-3-deoxyphosphooctonate aldolase (KDO 8-P synthase): SD10_14790.
Step 3: 3-Deoxy-D-manno-octulosonate 8-phosphate => 3-Deoxy-D-manno-octulosonate. 3-Deoxy-D-manno-octulosonate 8-phosphate + H2O <=> 3-Deoxy-D-manno-octulosonate + Orthophosphate (R03350, EC 3.1.3.45). Catalysed by 3-deoxy-D-manno-octulosonate 8-phosphate phosphatase (KDO 8-P phosphatase): SD10_14785, SD10_23485.
Step 4: 3-Deoxy-D-manno-octulosonate => CMP-3-deoxy-D-manno-octulosonate. CTP + 3-Deoxy-D-manno-octulosonate <=> Diphosphate + CMP-3-deoxy-D-manno-octulosonate (R03351, EC 2.7.7.38). Catalysed by 3-deoxy-manno-octulosonate cytidylyltransferase (CMP-KDO synthetase): SD10_14780.

[dTDP-L-Rha biosynthesis, Glc-1P => dTDP-L-Rha (module M00793, complete in this genome)]
Step 1: D-Glucose 1-phosphate => dTDP-glucose. dTTP + D-Glucose 1-phosphate <=> Diphosphate + dTDP-glucose (R02328, EC 2.7.7.24). Catalysed by glucose-1-phosphate thymidylyltransferase: SD10_25065.
Step 2: dTDP-glucose => dTDP-4-oxo-6-deoxy-D-glucose. dTDP-glucose <=> dTDP-4-oxo-6-deoxy-D-glucose + H2O (R06513, EC 4.2.1.46). Catalysed by dTDP-glucose 4,6-dehydratase: SD10_19605, SD10_25070.
Step 3: dTDP-4-oxo-6-deoxy-D-glucose <=> dTDP-4-dehydro-beta-L-rhamnose (R06514, EC 5.1.3.13). Catalysed by dTDP-4-dehydrorhamnose 3,5-epimerase: SD10_05565.
Step 4: dTDP-4-dehydro-beta-L-rhamnose => dTDP-L-rhamnose. dTDP-L-rhamnose + NADP+ <=> dTDP-4-dehydro-beta-L-rhamnose + NADPH + H+ (R02777, EC 1.1.1.133). Catalysed by dTDP-4-dehydrorhamnose reductase: SD10_01145.

[GDP-D-Rha4N biosynthesis, Fru-6P => GDP-D-Rha4N (module M01006, complete in this genome)]
Step 1: D-Fructose 6-phosphate => D-Mannose 6-phosphate. D-Mannose 6-phosphate <=> D-Fructose 6-phosphate (R00772, EC 5.3.1.8). Catalysed by mannose-6-phosphate isomerase: SD10_04860.
Step 2: D-Mannose 6-phosphate <=> D-Mannose 1-phosphate (R01818, EC 5.4.2.8). Catalysed by phosphomannomutase: SD10_15040.
Step 3: D-Mannose 1-phosphate <=> GDP-mannose. GTP + D-Mannose 1-phosphate <=> Diphosphate + GDP-mannose (R00885, EC 2.7.7.13). Catalysed by mannose-1-phosphate guanylyltransferase: SD10_26155.
Step 4: GDP-mannose => GDP-4-dehydro-6-deoxy-D-mannose. GDP-mannose <=> GDP-4-dehydro-6-deoxy-D-mannose + H2O (R00888, EC 4.2.1.47). Catalysed by GDPmannose 4,6-dehydratase: SD10_00515, SD10_27910.
Step 5: GDP-4-dehydro-6-deoxy-D-mannose => GDP-4-amino-4,6-dideoxy-alpha-D-mannose. GDP-4-amino-4,6-dideoxy-alpha-D-mannose + 2-Oxoglutarate <=> GDP-4-dehydro-6-deoxy-D-mannose + L-Glutamate (R10460, EC 2.6.1.102). Catalysed by perosamine synthetase: SD10_11595.

[GDP-DDmanHep biosynthesis, sedoheptulose-7P => GDP-DDmanHep (module M01028, partly present)]
Step 1: Sedoheptulose 7-phosphate <=> D-glycero-alpha-D-manno-Heptose 7-phosphate (R09769, EC 5.3.1.28). Catalysed by D-sedoheptulose 7-phosphate isomerase: SD10_08805, gmhA.
Step 2: D-glycero-alpha-D-manno-Heptose 7-phosphate => D-glycero-alpha-D-manno-Heptose 1,7-bisphosphate. Reaction R09770.
Step 3: D-glycero-alpha-D-manno-Heptose 1,7-bisphosphate => D-glycero-alpha-D-manno-Heptose 1-phosphate. D-glycero-alpha-D-manno-Heptose 1,7-bisphosphate + H2O <=> D-glycero-alpha-D-manno-Heptose 1-phosphate + Orthophosphate (R09771, EC 3.1.3.83). Catalysed by D-glycero-D-manno-heptose 1,7-bisphosphate phosphatase: SD10_02825, SD10_26985.
Step 4: D-glycero-alpha-D-manno-Heptose 1-phosphate => GDP-D-glycero-alpha-D-manno-heptose. Reaction R09772.

[UDP-GalNAcA biosynthesis, UDP-GlcNAc => UDP-GalNAcA (module M01036, partly present)]
Step 1: UDP-N-acetyl-alpha-D-glucosamine => UDP-N-acetyl-2-amino-2-deoxy-D-glucuronate. UDP-N-acetyl-alpha-D-glucosamine + 2 NAD+ + H2O <=> UDP-N-acetyl-2-amino-2-deoxy-D-glucuronate + 2 NADH + 2 H+ (R00421, EC 1.1.1.136). Catalysed by UDP-N-acetyl-D-glucosamine/UDP-N-acetyl-D-galactosamine dehydrogenase: SD10_20590.
Step 2: UDP-N-acetyl-2-amino-2-deoxy-D-glucuronate <=> UDP-N-acetyl-D-galactosaminuronic acid. Reaction R08706.
Step 3: From the substrate of step 1: UDP-N-acetyl-alpha-D-glucosamine => UDP-N-acetyl-D-galactosamine. Reaction R00418.
Step 4: UDP-N-acetyl-D-galactosamine => UDP-N-acetyl-D-galactosaminuronic acid. UDP-N-acetyl-D-galactosamine + 2 NAD+ + H2O <=> UDP-N-acetyl-D-galactosaminuronic acid + 2 NADH + 2 H+ (R06894, EC 1.1.1.-). Catalysed by UDP-N-acetyl-D-glucosamine/UDP-N-acetyl-D-galactosamine dehydrogenase: SD10_20590.

[Further reactions]
- UDP-N-acetyl-alpha-D-glucosamine => UDP-2-acetamido-2,6-dideoxy-beta-L-arabino-hexos-4-ulose. UDP-N-acetyl-alpha-D-glucosamine <=> UDP-2-acetamido-2,6-dideoxy-beta-L-arabino-hexos-4-ulose + H2O (R09697, EC 4.2.1.115). Catalysed by UDP-N-acetylglucosamine 4,6-dehydratase: SD10_02520.
- UDP-glucose => UDP-glucuronate. UDP-glucose + H2O + 2 NAD+ <=> UDP-glucuronate + 2 NADH + 2 H+ (R00286, EC 1.1.1.22). Catalysed by UDPglucose 6-dehydrogenase: SD10_19610.
- Pseudaminic acid => CMP-pseudaminic acid. Pseudaminic acid + CTP <=> CMP-pseudaminic acid + Diphosphate (R09843, EC 2.7.7.81). Catalysed by pseudaminic acid cytidylyltransferase: SD10_02510.
- CDP-3,6-dideoxy-D-glucose <=> CDP-3,6-dideoxy-D-mannose (R04266, EC 5.1.3.10). Catalysed by CDP-paratose 2-epimerase: SD10_15860, SD10_21310, SD10_26090.
- UDP-N-acetyl-2-amino-2-deoxy-D-glucuronate => UDP-2-acetamido-2-deoxy-alpha-D-ribo-hex-3-uluronate. UDP-N-acetyl-2-amino-2-deoxy-D-glucuronate + NAD+ <=> UDP-2-acetamido-2-deoxy-alpha-D-ribo-hex-3-uluronate + NADH + H+ (R10140, EC 1.1.1.335). Catalysed by UDP-N-acetyl-2-amino-2-deoxyglucuronate dehydrogenase: SD10_24330.
- GDP-4-dehydro-6-deoxy-D-mannose => GDP-L-fucose. GDP-L-fucose + NADP+ <=> GDP-4-dehydro-6-deoxy-D-mannose + NADPH + H+ (R05692, EC 1.1.1.271). Catalysed by GDP-L-fucose synthase: SD10_25675.
- UDP-N-acetyl-alpha-D-glucosamine <=> UDP-N-acetyl-D-mannosamine (R00420, EC 5.1.3.14). Catalysed by UDP-N-acetylglucosamine 2-epimerase (non-hydrolysing): SD10_20560.
- D-Glucose 1-phosphate <=> UDP-glucose. UTP + D-Glucose 1-phosphate <=> Diphosphate + UDP-glucose (R00289, EC 2.7.7.9). Catalysed by UTP--glucose-1-phosphate uridylyltransferase: SD10_02780.

[Modules complete in this genome]
- CMP-KDO biosynthesis, ribulose-5P => CMP-KDO (M00063)
- ADP-LDmanHep biosynthesis, sedoheptulose-7P => ADP-LDmanHep (M00064)
- dTDP-L-Rha biosynthesis, Glc-1P => dTDP-L-Rha (M00793)
- GDP-L-Fuc biosynthesis, GDP-Man => GDP-L-Fuc (M01016)
- GDP-D-Rha4N biosynthesis, Fru-6P => GDP-D-Rha4N (M01006)
